7-cyano-7-deazaguanine biosynthesis in Sulfurimonas paralvinellae

Class: Purine metabolism. Proteins placed by automatic annotation (unreviewed entries).

Member: 6-carboxytetrahydropterin synthase (EC 4.1.2.50). Genes: FM071_09110 (A0A7M1BCD2)
  7,8-dihydroneopterin 3'-triphosphate + H2O = 6-carboxy-5,6,7,8-tetrahydropterin + triphosphate + acetaldehyde + 2 H(+) [RHEA:27966]
Member: 7-carboxy-7-deazaguanine synthase (EC 4.3.99.3). Genes: queE (FM071_09115, A0A7M1B9S1)
  6-carboxy-5,6,7,8-tetrahydropterin + H(+) = 7-carboxy-7-carbaguanine + NH4(+) [RHEA:27974]
Member: 7-cyano-7-deazaguanine synthase (EC 6.3.4.20). Genes: queC (FM071_05025, A0A7M1B7L9)
  7-carboxy-7-carbaguanine + NH4(+) + 2 ATP = 7-cyano-7-carbaguanine + 2 AMP + 2 diphosphate + 2 H(+) [RHEA:27982]
